# Lipoic acid metabolism - Candidatus Lucifugimonas marina
KEGG pathway lmaj00785
Organism: Candidatus Lucifugimonas marina (Prokaryotes > Bacteria > Chloroflexota > Lucifugimonas)
The steps and any description are KEGG's general ones. This genome's genes are matched to them by orthology.
Only part of this genome's gene assignments is listed here.
Class: Metabolism > Metabolism of cofactors and vitamins

## Lipoic acid biosynthesis, plants and bacteria, octanoyl-ACP => dihydrolipoyl-E2/H (module M00881, complete in this genome)
Step 1: Octanoyl-[acp] => [Lipoyl-carrier protein E2]-N6-octanoyl-L-lysine. Octanoyl-[acp] + Lipoyl-carrier protein E2 <=> [Lipoyl-carrier protein E2]-N6-octanoyl-L-lysine + Acyl-carrier protein (R12427, EC 2.3.1.181). Catalysed by lipoyl(octanoyl) transferase: lipB (GKN94_05590).
Step 2: [Lipoyl-carrier protein E2]-N6-octanoyl-L-lysine => Enzyme N6-(dihydrolipoyl)lysine. [Lipoyl-carrier protein E2]-N6-octanoyl-L-lysine + [Fe-S] cluster scaffold protein carrying a [4Fe-4S]2+ cluster + 2 S-Adenosyl-L-methionine + 2 Reduced [2Fe-2S] ferredoxin + 8 H+ <=> Enzyme N6-(dihydrolipoyl)lysine + [Fe-S] cluster scaffold protein + 2 Hydrogen sulfide + 4 Fe2+ + 2 L-Methionine + 2 5'-Deoxyadenosine + 2 Oxidized [2Fe-2S] ferredoxin (R12423, EC 2.8.1.8). Catalysed by lipoyl synthase: lipA (GKN94_12510).
Step 3: From the substrate of step 1: Octanoyl-[acp] => [Glycine cleavage system H]-N6-octanoyl-L-lysine. Octanoyl-[acp] + Glycine cleavage system H <=> [Glycine cleavage system H]-N6-octanoyl-L-lysine + Acyl-carrier protein (R12428, EC 2.3.1.181). Catalysed by lipoyl(octanoyl) transferase: lipB.
Step 4: [Glycine cleavage system H]-N6-octanoyl-L-lysine => Dihydrolipoylprotein. [Glycine cleavage system H]-N6-octanoyl-L-lysine + [Fe-S] cluster scaffold protein carrying a [4Fe-4S]2+ cluster + 2 S-Adenosyl-L-methionine + 2 Reduced [2Fe-2S] ferredoxin + 8 H+ <=> Dihydrolipoylprotein + [Fe-S] cluster scaffold protein + 2 Hydrogen sulfide + 4 Fe2+ + 2 L-Methionine + 2 5'-Deoxyadenosine + 2 Oxidized [2Fe-2S] ferredoxin (R12424, EC 2.8.1.8). Catalysed by lipoyl synthase: lipA.

## Glycine cleavage system (module M00621, partly present)
Step 1: Glycine + Lipoylprotein => [Protein]-S8-aminomethyldihydrolipoyllysine + CO2. Reaction R03425.
Step 2: [Protein]-S8-aminomethyldihydrolipoyllysine + Tetrahydrofolate <=> Dihydrolipoylprotein + 5,10-Methylenetetrahydrofolate + Ammonia (R04125, EC 2.1.2.10). Catalysed by glycine cleavage system T protein (aminomethyltransferase): gcvT (GKN94_00480).
Step 3: Dihydrolipoylprotein <=> Lipoylprotein. Dihydrolipoylprotein + NAD+ <=> Lipoylprotein + NADH + H+ (R03815, EC 1.8.1.4). Catalysed by dihydrolipoyl dehydrogenase: lpdA (GKN94_13955).
Step 4: From the substrate of step 2: Glycine + Tetrahydrofolate => Ammonia + 5,10-Methylenetetrahydrofolate. Glycine + Tetrahydrofolate + NAD+ <=> 5,10-Methylenetetrahydrofolate + Ammonia + CO2 + NADH + H+ (R01221, EC 1.4.1.27). Catalysed by dihydrolipoyl dehydrogenase: lpdA; glycine cleavage system T protein (aminomethyltransferase): gcvT; glycine cleavage system H protein: gcvH (GKN94_00485).

## Further reactions
- Pyruvate + Thiamin diphosphate => 2-(alpha-Hydroxyethyl)thiamine diphosphate. Pyruvate + Thiamin diphosphate <=> 2-(alpha-Hydroxyethyl)thiamine diphosphate + CO2 (R00014, EC 1.2.4.1). Catalysed by pyruvate dehydrogenase E1 component subunit alpha: pdhA (GKN94_05215).
- 2-(alpha-Hydroxyethyl)thiamine diphosphate + Enzyme N6-(lipoyl)lysine <=> [Dihydrolipoyllysine-residue acetyltransferase] S-acetyldihydrolipoyllysine + Thiamin diphosphate (R03270, EC 1.2.4.1). Catalysed by pyruvate dehydrogenase E1 component subunit alpha: pdhA.
- [Dihydrolipoyllysine-residue acetyltransferase] S-acetyldihydrolipoyllysine => Acetyl-CoA + Enzyme N6-(dihydrolipoyl)lysine. Acetyl-CoA + Enzyme N6-(dihydrolipoyl)lysine <=> CoA + [Dihydrolipoyllysine-residue acetyltransferase] S-acetyldihydrolipoyllysine (R02569, EC 2.3.1.12). Catalysed by pyruvate dehydrogenase E2 component (dihydrolipoyllysine-residue acetyltransferase): GKN94_05230.
- Enzyme N6-(dihydrolipoyl)lysine <=> Enzyme N6-(lipoyl)lysine. Enzyme N6-(dihydrolipoyl)lysine + NAD+ <=> Enzyme N6-(lipoyl)lysine + NADH + H+ (R07618, EC 1.8.1.4). Catalysed by dihydrolipoyl dehydrogenase: lpdA.

## Modules complete in this genome
- Lipoic acid biosynthesis, plants and bacteria, octanoyl-ACP => dihydrolipoyl-E2/H (M00881)
